Organism: Pseudomonas segetis. Proteins placed by automatic annotation (unreviewed entries).

Sub-pathway: deamido-NAD(+) from nicotinate D-ribonucleotide
Step 1 of 1: nicotinate-nucleotide adenylyltransferase (EC 2.7.7.18). Genes: nadD (SAMN05216255_3269, A0A239H3G4)
  nicotinate beta-D-ribonucleotide + ATP + H(+) = deamido-NAD(+) + diphosphate [RHEA:22860]

Sub-pathway: NAD(+) from deamido-NAD(+) (ammonia route)
Step 1 of 1: NAD(+) synthase (EC 6.3.1.5). Genes: nadE (SAMN05216255_3862, A0A239IIN7)
  deamido-NAD(+) + NH4(+) + ATP = AMP + diphosphate + NAD(+) + H(+) [RHEA:21188]

Sub-pathway: iminoaspartate from L-aspartate (oxidase route)
Step 1 of 1: L-aspartate oxidase (EC 1.4.3.16). Genes: SAMN05216255_0283 (A0A238ZCF0)
  L-aspartate + O2 = iminosuccinate + H2O2 [RHEA:25876]

Sub-pathway: quinolinate from iminoaspartate
Step 1 of 1: quinolinate synthase (EC 2.5.1.72). Genes: nadA (SAMN05216255_0581, A0A238ZNL2)
  iminosuccinate + dihydroxyacetone phosphate = quinolinate + phosphate + 2 H2O + H(+) [RHEA:25888]

Not placed at a step:
Other members. Genes: SAMN05216255_2029 (A0A239D1H0)

Pathway: NAD(+) biosynthesis (cofactor biosynthesis) in Pseudomonas segetis.
